DNASE1L1: predicted functional interactions
Reactome functional interaction network. Organism: Homo sapiens.

DNASE1L1 has a predicted functional interaction (classifier score) with DNASE1L2 (0.89).